Isoleucine, leucine, valine biosynthesis in Paradevosia shaoguanensis J5-3

Genome GCF_016801025.1 (Alphaproteobacteria); 11 of 11 orthologous groups present.

- IlvA, Threonine deaminase (COG1171; EC 4.3.1.19): JNE37_RS17005 (WP_203063975.1, 504 aa)
- IlvB, Acetolactate synthase large subunit (COG0028; EC 2.2.1.6): JNE37_RS15570 (WP_203063674.1, 587 aa)
- IlvH, Acetolactate synthase small subunit (COG0440; EC 2.2.1.6): JNE37_RS15575 (WP_035033357.1, 184 aa)
- IlvC, Ketol-acid reductoisomerase (COG0059; EC 1.1.1.86): JNE37_RS15660 (WP_035033378.1, 339 aa)
- IlvD, Dihydroxyacid dehydratase (COG0129; EC 4.2.1.9): JNE37_RS07185 (WP_203065793.1, 606 aa), JNE37_RS18675 (WP_035039247.1, 612 aa), JNE37_RS18905 (WP_203064299.1, 603 aa)
- LeuA, Isopropylmalate synthase (COG0119; EC 2.3.3.13): JNE37_RS01295 (WP_203065069.1, 533 aa), JNE37_RS15695 (WP_035033386.1, 522 aa)
- LeuC, 3-isopropylmalate dehydratase large subunit (COG0065; EC 4.2.1.33): JNE37_RS09195 (WP_203066032.1, 470 aa)
- LeuD, 3-isopropylmalate dehydratase small subunit (COG0066; EC 4.2.1.33): JNE37_RS08890 (WP_035033979.1, 201 aa)
- IlvE, Branched-chain amino acid aminotransferase (COG0115; EC 2.6.1.42): JNE37_RS08515 (WP_203065948.1, 600 aa), JNE37_RS14145 (WP_035028351.1, 295 aa)
- AspB, Alanine aminotransferase (COG0436; EC 2.6.1.2): JNE37_RS05085 (WP_203065529.1, 399 aa), JNE37_RS10320 (WP_203066176.1, 403 aa), JNE37_RS14350 (WP_203063433.1, 400 aa), JNE37_RS18250 (WP_203064156.1, 384 aa), JNE37_RS18425 (WP_203064197.1, 390 aa), JNE37_RS18625 (WP_203064255.1, 407 aa)
- TyrB, Aromatic amino acid transferase (COG1448; EC 2.6.1.57): JNE37_RS02700 (WP_182398081.1, 394 aa)
